Urea degradation in Rufibacter hautae

Class: Nitrogen metabolism. Proteins placed by automatic annotation (unreviewed entries).

Sub-pathway: CO(2) and NH(3) from urea (urease route)
Step 1 of 1: urease (EC 3.5.1.5). Genes: ureA (FOA19_18075, A0A5B6T7Z7), ureC (FOA19_18080, A0A5B6T8Q5)
  urea + 2 H2O + H(+) = hydrogencarbonate + 2 NH4(+) [RHEA:20557]
